Tetrahydrofolate biosynthesis in Formivibrio citricus

Class: Cofactor biosynthesis. Proteins placed by automatic annotation (unreviewed entries).

Sub-pathway: 7,8-dihydrofolate from 2-amino-4-hydroxy-6-hydroxymethyl-7,8-dihydropteridine diphosphate and 4-aminobenzoate
Step 1 of 2: dihydropteroate synthase (EC 2.5.1.15). Genes: SAMN05660284_00447 (A0A1I4VZC4)
  (7,8-dihydropterin-6-yl)methyl diphosphate + 4-aminobenzoate = 7,8-dihydropteroate + diphosphate [RHEA:19949]
Step 2 of 2: tetrahydrofolate synthase (EC 6.3.2.17); dihydrofolate synthase (EC 6.3.2.12). Genes: SAMN05660284_00181 (A0A1I4V9E0)
  (6S)-5,6,7,8-tetrahydrofolyl-(gamma-L-Glu)(n) + L-glutamate + ATP = (6S)-5,6,7,8-tetrahydrofolyl-(gamma-L-Glu)(n+1) + ADP + phosphate + H(+) [RHEA:10580]
  7,8-dihydropteroate + L-glutamate + ATP = 7,8-dihydrofolate + ADP + phosphate + H(+) [RHEA:23584]
  (6R)-5,10-methylenetetrahydrofolyl-(gamma-L-Glu)(n) + L-glutamate + ATP = (6R)-5,10-methylenetetrahydrofolyl-(gamma-L-Glu)(n+1) + ADP + phosphate + H(+) [RHEA:51912]
  10-formyltetrahydrofolyl-(gamma-L-Glu)(n) + L-glutamate + ATP = 10-formyltetrahydrofolyl-(gamma-L-Glu)(n+1) + ADP + phosphate + H(+) [RHEA:51904]

Sub-pathway: 5,6,7,8-tetrahydrofolate from 7,8-dihydrofolate
Step 1 of 1: dihydrofolate reductase (EC 1.5.1.3). Genes: SAMN05660284_00994 (A0A1I4XFX5)
  (6S)-5,6,7,8-tetrahydrofolate + NADP(+) = 7,8-dihydrofolate + NADPH + H(+) [RHEA:15009]

Not placed at a step:
Other members. Genes: SAMN05660284_01850 (A0A1I5ACJ9)
